Peroxisome - Methanothermobacter marburgensis
KEGG pathway mmg04146
Organism: Methanothermobacter marburgensis (Prokaryotes > Archaea > Methanobacteriota > Methanothermobacter)
Derived from the reference map by orthology, which does not show that the pathway is active here.
Class: Cellular Processes > Transport and catabolism

## Genes
* MTBMA_c05350: predicted mevalonate kinase [K00869; EC 2.7.1.36]
* sodA (MTBMA_c06110): superoxide dismutase [K04564; EC 1.15.1.1]
